Target: Hmga2
Organism: Rattus norvegicus (translated from human by orthology)
Identifier: A0A9K3Y850

Regulation collected from pathway and interaction resources:
1. Cdk1 (Cyclin-dependent kinase 1) inhibits Hmga2 [HPRD, HPRD-phos, PhosphoPoint, PhosphoSite, SIGNOR, iPTMnet, phosphoELM; PMID 10636877, 18707149, 19413330, 19664994]
2. A6J4J4 activates Hmga2 [SPIKE; PMID 21339738]
3. Csnk2a1 (Casein kinase II subunit alpha) acts on Hmga2 [HPRD, PhosphoPoint; PMID 11034995]
4. Csnk2a2 acts on Hmga2 [HPRD, PhosphoPoint; PMID 11034995]
5. Sp1 (Transcription factor Sp1) induces transcription of Hmga2 [ExTRI, FANTOM4, GEREDB, NTNU.Curated, RegNetwork, TRED, TRRUST, DoRothEA confidence A; PMID 10471823, 10558886, 11802722]
6. Sp3 induces transcription of Hmga2 [ExTRI, FANTOM4, NTNU.Curated, RegNetwork, TRED, TRRUST, DoRothEA confidence A; PMID 10471823, 11802722, 12799440]
7. A0A0G2JSI8 regulates transcription of Hmga2 [HTRIdb; PMID 20610535]
8. A0A8I6AMA1 induces transcription of Hmga2 [HTRI, HTRIdb, DoRothEA confidence D; PMID 16093321]
9. A6HBN7 induces transcription of Hmga2 [ExTRI, NTNU.Curated; PMID 23625920]
10. A6HJD2 represses transcription of Hmga2 [TRRUST; PMID 20007691]
11. E2f4 regulates transcription of Hmga2 [HTRIdb; PMID 17531812]
12. Ttf1 induces transcription of Hmga2 [ExTRI, NTNU.Curated; PMID 23625920]
13. Zfp382 represses transcription of Hmga2 [HOCOMOCO, TRRUST, DoRothEA confidence A; PMID 20682794]
14. Binding partners, no direction known: A6HV52 [Lit-BM-17, SPIKE; PMID 16293633, 17145710]; Nfkb1 [HPRD, InnateDB, Lit-BM-17; PMID 12693954]; Npm1 [HINT, Lit-BM-17; PMID 16293633, 18850631]; Rela [HPRD, InnateDB; PMID 12693954]; Xrcc6 [HINT, Lit-BM-17; PMID 18850631, 33961781]